# Cellular respiration > oxidative phosphorylation > cytochrome c oxidase complex > accessory assembly components > component COX14

Organism: Malus domestica
Source: MapMan bin assignment (PLAZA 5.0)

Genes assigned to this bin (1):
- MD14G1189000

Identifier: 2.4.5.2.2
Parent bin: Cellular respiration > oxidative phosphorylation > cytochrome c oxidase complex > accessory assembly components
